One subsystem of Corynebacterium-Pseudopelargi (paromita98/RECONSTRUCTION-OF-GENOME-SCALE-METABOLIC-MODEL), a genome-scale metabolic model of Corynebacterium pseudopelargi: 6 reactions and 2 genes.

1. N-(omega)-Hydroxyarginine,NADPH:oxygen oxidoreductase, EC 1.14.13.39
   2 O2 + NADPH + 2 N-(omega)-Hydroxyarginine => 2 H2O + H+ + NADP + 2 Citrulline + 2 NO  (cytosol)

2. L-Citrulline:L-aspartate ligase (AMP-forming), EC 6.3.4.5
   ATP + Citrulline + L-Aspartate => PPi + 2 H+ + AMP + L-Argininosuccinate  (cytosol)
   Genes: NZ_CP033898_1_1311504_1310320

3. 2-(Nomega-L-arginino)succinate arginine-lyase (fumarate-forming), EC 4.3.2.1
   L-Argininosuccinate <=> Fumarate + L-Arginine  (cytosol)
   Genes: NZ_CP033898_1_1310298_1308883

4. L-Arginine,NADPH:oxygen oxidoreductase (nitric-oxide-forming), EC 1.14.13.39
   3 O2 + NADPH + 2 L-Arginine => 2 H2O + H+ + NADP + 2 Citrulline + 2 NO  (cytosol)

5. L-Arginine,NADPH:oxygen oxidoreductase (N-(omega)-hydroxyarginine-forming), EC 1.14.13.39
   H+ + O2 + NADPH + L-Arginine => H2O + NADP + N-(omega)-Hydroxyarginine  (cytosol)

6. L-Arginine,NADPH:oxygen oxidoreductase (nitric-oxide-forming), EC 1.14.13.39
   H+ + 4 O2 + 3 NADPH + 2 L-Arginine => 4 H2O + 3 NADP + 2 Citrulline + 2 NO  (cytosol)

Genes: NZ_CP033898_1_1310298_1308883, NZ_CP033898_1_1311504_1310320

Subsystem: nitric oxide biosynthesis II (mammals)